thiamine diphosphate biosynthesis IV (eukaryotes)

Organism: Daucus carota subsp. Sativus
Source: CarrotCyc enzyme list, placed on PMN pathways by enzyme name (computationally predicted pathway/genome database)

Identifier: PWY-6908
Synonyms: thiamin diphosphate biosynthesis IV (eukaryotes); vitamin B1 biosynthesis IV (eukaryotes); thiamine diphosphate biosynthesis (plants)
Pathway class: Thiamine Diphosphate Biosynthesis
Part of: superpathway of thiamine diphosphate biosynthesis III (eukaryotes)
Linked pathways: 4-amino-2-methyl-5-(diphosphooxymethyl)pyrimidine -> 4-amino-2-methyl-5-diphosphomethylpyrimidine biosynthesis II; 4-methyl-5-(2-phosphooxyethyl)thiazole -> thiazole biosynthesis III
Evidence in the reference record: computational

Summary (from the reference record of this pathway):
General Background Thiamine diphosphate, also known as vitamin B1, is known to play a fundamental role in energy metabolism. It is an essential cofactor for a variety of enzymes such as transketolase, pyruvate dehydrogenase, pyruvate decarboxylase, and α-ketoglutarate dehydrogenase [PMID 15326535]. Its discovery followed from the original early research on the anti-beriberi factor found in rice bran. Beriberi, a neurological disease, was particularly prevalent in Asia, where the refining of rice resulted in the removal of the thiamine-containing husk. Thiamine is synthesized de novo by microorganisms, plants and some lower eukaryotes (e.g. Plasmodium), but not by higher eukaryotes, which must obtain it through their diet. About This Pathway Thiamine biosynthesis is composed of the separate formation of the pyrimidine and thiazole moieties, which are subsequently coupled to form thiamine phosphate (see thiamine diphosphate biosynthesis II (Bacillus)). This pathway describes the last part of the thiamine biosynthesis pathway in Staphylococcus aureus - the coupling of the two moieties of thiamine, the thiazole and the pyrimidine, forming thiamine phosphate, and its phosphorylation to the biologically active form, thiamine diphosphate. While most bacteria achieve this phosphorylation in a single step, catalyzed by thiamine monophosphate kinase (thiL) (see thiamine diphosphate biosynthesis II (Bacillus)), eukaryotes lack that enzyme and instead utilize a pathway where thiamine phosphate is first dephosphorylated to thiamine, which is then diphosphorylated to thiamine diphosphate (see superpathway of thiamine diphosphate biosynthesis III (eukaryotes)) [PMID 19888457]. The first step in this pathway is catalyzed in Arabidopsis by the TH1 gene product, a multifunctional, chloroplast-localized protein capable of catalyzing several sequential steps in thiamine (vitamin B1) biosynthesis [PMID 17174261, 16666289]. The next step, Thiamine phosphate phosphatase, has been detected in partially purified Arabidopsis extracts, and was associated with a low molecular weight (~10 kD) protein [PMID 16666289]. However, the exact identity of this enzyme is still not known. The last step in the pathway is catalyzed in Arabidopsis by two similar cytosolic proteins, TPK1 and TPK2 [PMID 17611796]. The subcellular compartmentalization of thiamine biosynthesis is a subject of on-going investigation. While the Arabidopsis proteins TH1, ThiC, and TH1, which catalyze the early parts of the pathway, all localize to the chloroplasts [PMID 18048325, 18332905, 17174261, 11575719], the downstream TPK1 and TPK2 enzymes are both cytosolic in Arabidopsis [PMID 17611796], suggesting that intermediates in the vitamin B1 biosynthesis pathway may need to be transported out of organelles for TPP synthesis to be completed.

Steps:
1. 4-methyl-5-(2-phosphooxyethyl)thiazole + 4-amino-2-methyl-5-(diphosphooxymethyl)pyrimidine + H+ => thiamine phosphate + diphosphate (EC 2.5.1.3; THI-P-SYN-RXN)
   enzyme: thiamine phosphate synthase, encoded by DCAR_006692, DCAR_025347
2. thiamine phosphate + H2O => thiamine + phosphate (EC 3.1.3.100; RXNQT-4191)
   no enzyme is linked to this step in the database
3. thiamine + ATP => H+ + thiamine diphosphate + AMP (EC 2.7.6.2; THIAMIN-PYROPHOSPHOKINASE-RXN)
   enzyme: thiamine pyrophosphokinase, encoded by DCAR_005799, DCAR_002821, DCAR_010440

Genes (5): DCAR_006692, DCAR_025347, DCAR_005799, DCAR_002821, DCAR_010440
